Organism: Ceratophyllum demersum
Source: MapMan bin assignment (PLAZA 5.0)

IMP inner mitochondrial membrane signal peptidase heterodimer (2):
CDE02G1377, CDE09G0109

MPP mitochondrial signal peptidase heterodimer (9):
CDE02G3191, CDE04G1519, CDE05G0193, CDE05G2505, CDE05G2680, CDE06G0384, CDE06G0427, CDE06G1706, CDE06G1935

Preprotein processing peptidase (1):
CDE02G4054

Mitochondrial intermediate peptidase (1):
CDE02G2841

Preprotein processing peptidase (2):
CDE07G0781, CDE07G1338

Peptid degrading peptidase (1):
CDE10G0143

MapMan bin: Protein modification > targeting peptide maturation > mitochondrion
Identifier: 18.11.2
Parent bin: Protein modification > targeting peptide maturation
Child terms with annotated genes: Protein modification > targeting peptide maturation > mitochondrion > IMP inner mitochondrial membrane signal peptidase heterodimer (2); Protein modification > targeting peptide maturation > mitochondrion > MPP mitochondrial signal peptidase heterodimer (9); Protein modification > targeting peptide maturation > mitochondrion > preprotein processing peptidase (ICP55) (1); Protein modification > targeting peptide maturation > mitochondrion > mitochondrial intermediate peptidase (OCT1/MIP) (1); Protein modification > targeting peptide maturation > mitochondrion > preprotein processing peptidase (ATP23) (2); Protein modification > targeting peptide maturation > mitochondrion > targeting peptid degrading peptidase (PreP) (1)
